Organism: Homo sapiens

Components:
1. MAPKAPK2 (MAP kinase-activated protein kinase 2, UniProt P49137)
2. TTPAL (Alpha-tocopherol transfer protein-like, UniProt Q9BTX7)

hu.MAP: huMAP3_11371.1
Evidence: machine learning method evidence used in automatic assertion (ECO:0008004)

Complex: Predicted complex MAPKAPK2-TTPAL
Complex Portal accession: CPX-12816